Organism: Pleomorphomonas diazotrophica. Proteins placed by automatic annotation (unreviewed entries).

Other members. Genes: CXZ10_08520 (A0A1I4TCR4), opgG (CXZ10_16285, A0A2N3LTR7)

Pathway: osmoregulated periplasmic glucan (OPG) biosynthesis (glycan metabolism) in Pleomorphomonas diazotrophica.
